A KEGG organism pathway
Organism: Azospirillum brasilense Az39 (Prokaryotes > Bacteria > Alphaproteobacteria > Azospirillum)
The steps and any description are KEGG's general ones. This genome's genes are matched to them by orthology.

[Reactions]
  L-Tyrosine <=> 3-(4-Hydroxyphenyl)pyruvate. L-Tyrosine + 2-Oxoglutarate <=> 3-(4-Hydroxyphenyl)pyruvate + L-Glutamate (R00734, EC 2.6.1.1, 2.6.1.9). Catalysed by aspartate aminotransferase: ABAZ39_11465; histidinol-phosphate aminotransferase: ABAZ39_06570, ABAZ39_19140.
  4-Maleylacetoacetate <=> 4-Fumarylacetoacetate (R03181, EC 5.2.1.2). Catalysed by maleylacetoacetate isomerase: ABAZ39_29190.
  2-Hydroxy-5-carboxymethylmuconate semialdehyde <=> 5-Carboxymethyl-2-hydroxymuconate. 2-Hydroxy-5-carboxymethylmuconate semialdehyde + NAD+ + H2O <=> 5-Carboxymethyl-2-hydroxymuconate + NADH + H+ (R04418, EC 1.1.1.312). Catalysed by 2-hydroxy-4-carboxymuconate semialdehyde hemiacetal dehydrogenase: ABAZ39_27990.
  2,5-Dihydroxybenzoate => Maleylpyruvate. 2,5-Dihydroxybenzoate + Oxygen <=> Maleylpyruvate (R02656, EC 1.13.11.4). Catalysed by gentisate 1,2-dioxygenase: ABAZ39_29185.
  3-Fumarylpyruvate => Pyruvate + Fumarate. 3-Fumarylpyruvate + H2O <=> Fumarate + Pyruvate (R01085, EC 3.7.1.20). Catalysed by fumarylpyruvate hydrolase: ABAZ39_13870, ABAZ39_29195.
  2-Hydroxy-5-carboxymethylmuconate semialdehyde <=> 5-Carboxymethyl-2-hydroxymuconate. 2-Hydroxy-5-carboxymethylmuconate semialdehyde + NADP+ + H2O <=> 5-Carboxymethyl-2-hydroxymuconate + NADPH + H+ (R04419, EC 1.1.1.312). Catalysed by 2-hydroxy-4-carboxymuconate semialdehyde hemiacetal dehydrogenase: ABAZ39_27990.
  Succinate semialdehyde => Succinate. Succinate semialdehyde + NAD+ + H2O <=> Succinate + NADH + H+ (R00713, EC 1.2.1.16). Catalysed by succinate-semialdehyde dehydrogenase / glutarate-semialdehyde dehydrogenase: gabD (ABAZ39_05595), gabD (ABAZ39_20450).
  Succinate semialdehyde => Succinate. Succinate semialdehyde + NADP+ + H2O <=> Succinate + NADPH + H+ (R00714, EC 1.2.1.16, 1.2.1.79). Catalysed by succinate-semialdehyde dehydrogenase / glutarate-semialdehyde dehydrogenase: gabD.
  (R)-3-(4-Hydroxyphenyl)lactate <=> 3-(4-Hydroxyphenyl)pyruvate. (R)-3-(4-Hydroxyphenyl)lactate + NAD+ <=> 3-(4-Hydroxyphenyl)pyruvate + NADH + H+ (R03337, EC 1.1.1.237). Catalysed by hydroxycarboxylate dehydrogenase B: ABAZ39_18425.
  (R)-3-(4-Hydroxyphenyl)lactate <=> 3-(4-Hydroxyphenyl)pyruvate. (R)-3-(4-Hydroxyphenyl)lactate + NADP+ <=> 3-(4-Hydroxyphenyl)pyruvate + NADPH + H+ (R03339, EC 1.1.1.237). Catalysed by hydroxycarboxylate dehydrogenase B: ABAZ39_18425.
  3,4-Dihydroxyphenylethyleneglycol <=> 3,4-Dihydroxymandelaldehyde. 3,4-Dihydroxyphenylethyleneglycol + NAD+ <=> 3,4-Dihydroxymandelaldehyde + NADH + H+ (R04880, EC 1.1.1.1). Catalysed by S-(hydroxymethyl)glutathione dehydrogenase / alcohol dehydrogenase: ABAZ39_22405; acetaldehyde dehydrogenase / alcohol dehydrogenase: ABAZ39_32640; alcohol dehydrogenase, propanol-preferring: ABAZ39_11655.

[Compounds on the reference map, across all species]
Pyruvate; Succinate; L-Tyrosine; Fumarate; Phenol; Acetoacetate; Succinate semialdehyde; 3,4-Dihydroxy-L-phenylalanine; Tyramine; Hydroquinone; Homogentisate; L-Noradrenaline; 2,5-Dihydroxybenzoate; 4-Hydroxyphenylacetate; L-Adrenaline; 4-Coumarate; Dopaquinone; 4-Maleylacetoacetate; 3,5-Diiodo-L-tyrosine; 4-Fumarylacetoacetate; 3,4-Dihydroxyphenylacetate; 3-(4-Hydroxyphenyl)pyruvate; Maleic acid; L-Dopachrome; Thyroxine; Rosmarinate; Maleylpyruvate; N-Methyltyramine; Triiodothyronine; 3-Fumarylpyruvate; 3-Iodo-L-tyrosine; 2-Oxohept-3-enedioate; 4-Chlorophenylacetate; Dopamine; 4-Hydroxyphenylacetaldehyde; (R)-3-(4-Hydroxyphenyl)lactate; 3,4-Dihydroxyphenylacetaldehyde; 3-(3,4-Dihydroxyphenyl)pyruvate; 5-Carboxy-2-oxohept-3-enedioate; 5,6-Dihydroxyindole-2-carboxylate; 5-Carboxymethyl-2-hydroxymuconate; 3-Amino-3-(4-hydroxyphenyl)propanoate; 2-Hydroxy-5-carboxymethylmuconate semialdehyde; 4-(L-Alanin-3-yl)-2-hydroxy-cis,cis-muconate 6-semialdehyde; 5-(L-Alanin-3-yl)-2-hydroxy-cis,cis-muconate 6-semialdehyde; 4-Hydroxyphenylacetyl-CoA; 2-Hydroxy-3-(4-hydroxyphenyl)propenoate; 3,4-Dihydroxyphenylethyleneglycol; 3,4-Dihydroxymandelaldehyde; 5,6-Dihydroxyindole; Indole-5,6-quinone; 3,4-Dihydroxymandelate; 3-Methoxy-4-hydroxyphenylacetaldehyde; Homovanillate; 3-Methoxy-4-hydroxyphenylglycolaldehyde; 3-Methoxy-4-hydroxymandelate; Gentisate aldehyde; 3-Methoxytyramine; L-Metanephrine; L-Normetanephrine; 3-Hydroxyphenylacetate; 3-Methoxy-4-hydroxyphenylethyleneglycol; 4-Hydroxyphenylacetylglutamic acid; p-Hydroxyphenylacetylglycine; 2-Hydroxyhepta-2,4-dienedioate; 2-Carboxy-2,3-dihydro-5,6-dihydroxyindole; 4-Hydroxyphenylethanol; Salidroside; Stizolobate; Stizolobinate; Hordenine; 2,4-Dihydroxyhept-2-enedioate; 3,4-Dihydroxyphenylpropanoate; Cysteinyldopa; Phaeomelanin; Eumelanin; 5,6-Indolequinone-2-carboxylic acid; (R)-3-(3,4-Dihydroxyphenyl)lactate

The pathway described above: Tyrosine metabolism - Azospirillum brasilense Az39
KEGG pathway abq00350
Class: Metabolism > Amino acid metabolism

[Related pathways]
  Citrate cycle (TCA cycle); Phenylalanine metabolism; Phenylalanine, tyrosine and tryptophan biosynthesis; Pyruvate metabolism; Dioxin degradation; Butanoate metabolism
